Pathway: Selenocompound metabolism - Rhincodon typus (whale shark)
KEGG pathway rtp00450
Organism: Rhincodon typus (whale shark) (Eukaryotes > Animals > other Vertebrates > Cartilaginous fishes)
The steps and any description are KEGG's general ones. This genome's genes are matched to them by orthology.
Class: Metabolism > Metabolism of other amino acids

[Reactions]
- L-Selenocysteine => L-Alanine + Hydrogen selenide. L-Selenocysteine + Reduced acceptor <=> Hydrogen selenide + L-Alanine + Acceptor (R03599, EC 4.4.1.16). Catalysed by selenocysteine lyase: scly (109917907).
- Hydrogen selenide => Selenophosphoric acid. ATP + Hydrogen selenide + H2O <=> AMP + Selenophosphoric acid + Orthophosphate (R03595, EC 2.7.9.3). Catalysed by selenide, water dikinase: 109926325, 109928308.
- O-Phosphoseryl-tRNA(Sec) + Selenophosphoric acid => L-Selenocysteinyl-tRNA(Sec). O-Phosphoseryl-tRNA(Sec) + Selenophosphoric acid + H2O <=> L-Selenocysteinyl-tRNA(Sec) + 2 Orthophosphate (R08224, EC 2.9.1.2). Catalysed by O-phospho-L-seryl-tRNASec:L-selenocysteinyl-tRNA synthase: 109932554.
- Selenate => Adenylyl selenate. ATP + Selenate <=> Diphosphate + Adenylyl selenate (R04929, EC 2.7.7.4). Catalysed by 3'-phosphoadenosine 5'-phosphosulfate synthase: 109911865, papss1 (109933623).
- Se-Methyl-L-selenocysteine => Methaneselenol. Se-Methyl-L-selenocysteine + H2O <=> Pyruvate + Ammonia + Methaneselenol (R09366, EC 4.4.1.1, 4.4.1.13). Catalysed by kynurenine---oxoglutarate transaminase / cysteine-S-conjugate beta-lyase / glutamine---phenylpyruvate transaminase: 109935627, 109936984; cystathionine gamma-lyase: 109922452.
- Se-Methyl-L-selenocysteine => Methylselenopyruvate. Se-Methyl-L-selenocysteine + 4-Methylthio-2-oxobutanoic acid <=> Methylselenopyruvate + L-Methionine (R09373, EC 2.6.1.-). Catalysed by kynurenine---oxoglutarate transaminase / cysteine-S-conjugate beta-lyase / glutamine---phenylpyruvate transaminase: 109935627, 109936984.
- L-Selenocystathionine => Selenohomocysteine. L-Selenocystathionine + H2O <=> Selenohomocysteine + Ammonia + Pyruvate (R04941, EC 4.4.1.13). Catalysed by kynurenine---oxoglutarate transaminase / cysteine-S-conjugate beta-lyase / glutamine---phenylpyruvate transaminase: 109935627, 109936984.
- L-Selenomethionine => Methaneselenol. L-Selenomethionine + H2O <=> Methaneselenol + Ammonia + 2-Oxobutanoate (R04770, EC 4.4.1.1). Catalysed by cystathionine gamma-lyase: 109922452.
- L-Selenomethionine => Selenomethionyl-tRNA(Met). ATP + L-Selenomethionine + tRNA(Met) <=> AMP + Diphosphate + Selenomethionyl-tRNA(Met) (R04773, EC 6.1.1.10). Catalysed by methionyl-tRNA synthetase: mars2 (109911279), mars1 (109926392).
- Selenite => Hydrogen selenide. Hydrogen selenide + 3 NADP+ + 3 H2O <=> Selenite + 3 NADPH + 5 H+ (R03596, EC 1.8.1.9). Catalysed by thioredoxin reductase (NADPH): 109915100, txnrd2.2 (109921075).
- L-Seryl-tRNA(Sec) => O-Phosphoseryl-tRNA(Sec). L-Seryl-tRNA(Sec) + ATP <=> O-Phosphoseryl-tRNA(Sec) + ADP (R08223, EC 2.7.1.164). Catalysed by O-phosphoseryl-tRNA(Sec) kinase: 109927462.
- Methylselenic acid => Methaneselenol. 2 NADPH + 2 H+ + Methylselenic acid <=> 2 NADP+ + 2 H2O + Methaneselenol (R09372, EC 1.8.1.9). Catalysed by thioredoxin reductase (NADPH): 109915100, txnrd2.2.
